Organism: Beta vulgaris subsp. vulgaris
Source: MapMan bin assignment (MapMan store resource 534)

Subgroup 1 (45):
bv3_053220_cxup, bv5_121880_touz, bv5_099870_ypwu, bv6_133580_rsgt, bv4_083890_jjmx, bv4_089420_mdiu, bv2_047180_jawt, bv8_181200_pssw, bv8_185810_kdqu, bv1_004020_hacp, bv6_154510_gyua, bv3_054430_ykdf, bv2_038880_uroe, bv1_015670_ettr, bv4_089910_wkkq, bv6_153180_fgrg, bv9_225950_hzuo, bv2_031530_azhc, bv5_099120_wmfg, bv2_034240_wzwm, bv8_200770_tois, bv7_175500_pqun, bv2_040120_xfin, bv5_122100_ygdi, bv6_151910_mapy,
bv6_150450_zeyz, bv1_003980_zfhn, bv_002510_sgmx, bv9_208900_gijo, bv6_136850_qpam, bv2_045310_ztfc, bv1_017620_fumq, bv5_115060_ggod, bv7_156860_hqwy, bv9_223060_fkap, bv3_064600_wiae, bv5_120440_dtcx, bv_000550_zstx, bv6_127320_cktt, bv7_158010_kchi, bv4_075270_cixt, bv5_124680_rnqu, bv3_052470_rpax, bv2_031460_zqqw, bv1_003380_qcmg

Regulatory protein (VQ) (4):
bv1_008600_pnap, bv5_105910_iekc, bv7_177420_qnsu, bv8_183030_maze

MapMan bin: RNA biosynthesis > transcriptional regulation > WRKY transcription factor activity
Identifier: 15.5.22
Parent bin: RNA biosynthesis > transcriptional regulation
Child terms with annotated genes: RNA biosynthesis > transcriptional regulation > WRKY transcription factor activity > transcription factor (WRKY) (45); RNA biosynthesis > transcriptional regulation > WRKY transcription factor activity > regulatory protein  (VQ) of WRKY activity (4)
